MapMan bin: Photosynthesis > calvin cycle > ribulose-1,5-bisphosphat carboxylase/oxygenase (RuBisCo) activity > RuBisCo regulation > carboxy-D-arabinitol-1-phosphatase (CA1PP)
Species: Davidia involucrata
Database: MapMan bin assignment (PLAZA 5.0)
Identifier: 1.2.1.3.4
Parent bin: Photosynthesis > calvin cycle > ribulose-1,5-bisphosphat carboxylase/oxygenase (RuBisCo) activity > RuBisCo regulation

Genes assigned to this bin (1):
- Dinv29429
